Pathway: Protein export - Shewanella frigidimarina
KEGG pathway sfr03060
Organism: Shewanella frigidimarina (Prokaryotes > Bacteria > other Gammaproteobacteria > Shewanella)
Projected from a reference pathway through KEGG orthologs, so not all of it need apply to this organism.
Class: Genetic Information Processing > Folding, sorting and degradation

[Genes]
* Sfri_0168: protein translocase subunit secY/sec61 alpha [K03076]
* Sfri_0135: protein translocase subunit secE/sec61 gamma [K03073]
* Sfri_0987: protein translocase subunit secG [K03075]
* Sfri_0979: protein-export membrane protein SecD [K03072]
* Sfri_2700: protein-export membrane protein SecD [K03072]
* Sfri_0980: protein-export membrane protein SecF [K03074]
* Sfri_2699: protein translocase subunit secF [K03074]
* Sfri_2701: protein translocase subunit yajC [K03210]
* Sfri_4063: protein translocase subunit yidC [K03217]
* Sfri_3796: protein translocase subunit secA [K03070; EC 7.4.2.8]
* Sfri_4019: protein translocase subunit secB [K03071]
* Sfri_2921: signal recognition particle subunit FFH/SRP54 (srp54) [K03106; EC 3.6.5.4]
* ffs (Sfri_R0088): SRP RNA; RNA component of signal recognition particle [K01983]
* Sfri_0275: signal recognition particle-docking protein FtsY [K03110]
* Sfri_0472: twin-arginine translocation protein, TatA/E family subunit [K03116]
* Sfri_0471: twin-arginine translocation protein, TatB subunit [K03117]
* Sfri_0470: Sec-independent protein translocase TatC [K03118]
* Sfri_2930: signal peptidase I. Serine peptidase. MEROPS family S26A [K03100; EC 3.4.21.89]
* Sfri_2889: signal peptidase II. Aspartic peptidase. MEROPS family A08 [K03101; EC 3.4.23.36]
* Sfri_3463: signal peptidase II. Aspartic peptidase. MEROPS family A08 [K03101; EC 3.4.23.36]
